L-kynurenine degradation in Aspergillus neoniger CBS 115656

Class: Amino-acid degradation. Proteins placed by automatic annotation (unreviewed entries).

Sub-pathway: L-alanine and anthranilate from L-kynurenine
Step 1 of 1: kynureninase (EC 3.7.1.3). Genes: BNA5 (BO87DRAFT_376351, A0A318YJI1), BNA5 (BO87DRAFT_80745, A0A318YYQ3)
  L-kynurenine + H2O = anthranilate + L-alanine + H(+) [RHEA:16813]
  3-hydroxy-L-kynurenine + H2O = 3-hydroxyanthranilate + L-alanine + H(+) [RHEA:25143]
